Organism: Solanum lycopersicum
Source: MapMan bin assignment (MapMan store resource 539)

Genes assigned to this bin (4):
SEU1, SEU4, Solyc06g059750, Solyc03g026190

MapMan bin: RNA biosynthesis > transcriptional regulation > transcriptional repression > LEUNIG-SEUSS repressor complex > adapter component SEU/SLK
Identifier: 15.5.51.6.2
Parent bin: RNA biosynthesis > transcriptional regulation > transcriptional repression > LEUNIG-SEUSS repressor complex
